Efferocytosis - Haliaeetus albicilla (white-tailed eagle)
KEGG pathway hald04148
Organism: Haliaeetus albicilla (white-tailed eagle) (Eukaryotes > Animals > Birds > Accipitriformes)
Projected from a reference pathway through KEGG orthologs, so not all of it need apply to this organism.
Class: Cellular Processes > Transport and catabolism

Interactions and regulation (reference wiring, genes placed by orthology):
* CASP3 activates XKR8 group (XKR8, XKR9, XKR6, XKR4).
* CASP3 inhibits ATP8A2 group (ATP8A2, ATP8A1, ATP11B, ATP11C, ATP11A).
* XKR8 group binds BSG.
* XKR8 group changes state to Phosphatidylserine.
* Phosphatidylserine binds GAS6, PROS1, 104315991 [TIMD4] and STAB1/STAB2.
* GAS6 binds MERTK and TYRO3.
* MERTK indirectly activates MAPK1.
* MAPK1 indirectly induces expression of PTGS2 and ATP2A2.
* PTGS2 indirectly activates Prostaglandin E2.
* Prostaglandin E2 activates 104312268 [PTGER4].
* 104312268 [PTGER4] indirectly activates CREB1.
* ATP2A2 indirectly inhibits CAMK2G/CAMK2D.
* CAMK2G/CAMK2D phosphorylates MAPK11 group (MAPK11, MAPK12, MAPK14, MAPK13).
* PROS1 binds MERTK and TYRO3.
* 104315991 [TIMD4] activates RAC1.
* RAC1 activates ABCA1.
* STAB1/STAB2 binds GULP1/104314022 [GULP1].
* GULP1/104314022 [GULP1] activates RAC1.
* ATP8A2 group binds CDC50A.
* ATP8A2 group changes state to Phosphatidylserine.
* ATP binds P2RY2/P2RY6/P2RY12.
* UTP binds P2RY2/P2RY6/P2RY12.
* Sphingosine 1-phosphate binds S1PR1.
* S1PR1 activates NFATC2/NFATC3/104323807 [NFATC1].
* NFATC2/NFATC3/104323807 [NFATC1] induces expression of HIF1A/ARNT.
* 104315553 [CX3CL1] binds CX3CR1.
* CX3CR1 indirectly induces expression of MERTK.
* THBS1 binds CD36.
* CD36 indirectly activates MAP2K1/MAP2K2.
* MAP2K1/MAP2K2 phosphorylates MAPK1.
* ANO6 group (ANO6, ANO4, ANO5, ANO9) changes state to Phosphatidylserine.
* CALR3 binds C1QA/C1QB/C1QC.
* PECAM1 binds PECAM1.
* PECAM1 activates PTPN6.
* ITGAV binds ITGB3.
* ADAM10/ADAM9/104311432 [ADAM9] inhibits MERTK.
* MEGF10/MEGF11 binds C1QA/C1QB/C1QC and GULP1/104314022 [GULP1].
* CRKL/CRK activates DOCK1 by binding.
* DOCK1 activates RAC1.
* RAB5A/RAB5C binds TGFBRAP1 group (TGFBRAP1, VPS8, VPS11, VPS18, VPS33A).
* DUSP4/DUSP16/DUSP7 inhibits MAPK1.
* NAD+ activates SIRT1.
* SIRT1 activates PBX1.
* PBX1 induces expression of IL10.
* SLC66A1L/SLC66A1 changes state to L-Arginine.
* VPS11 group (VPS11, VPS18, VPS33A, VPS39, VPS41) binds RAB7A/RAB7B.
* 104311018 [LIPA]/104323392 [LIPA] activates NR1H3 and PPARG/104312808 [NR1C2].
* NR1H3 induces expression of ABCA1.
* PLA2G15 activates PPARG/104312808 [NR1C2].
* PPARG binds RXRA.
* PPARG induces expression of MERTK, GAS6 and CD36.

Genes:
* CASP3 (104321147): caspase-3 [K02187; EC 3.4.22.56]
* 104320796: caspase-3-like [K04397; EC 3.4.22.60]
* CASP7 (104322051): caspase-7 [K04397; EC 3.4.22.60]
* 104319279: caspase-1-like [K01370; EC 3.4.22.36]
* PANX1 (104322437): pannexin-1 [K03443]
* P2RY2 (104313088): P2Y purinoceptor 2-like [K04269]
* P2RY6 (104320788): LOW QUALITY PROTEIN: P2Y purinoceptor 3-like [K04272]
* P2RY12 (104319878): P2Y purinoceptor 12 [K04298]
* S1PR1 (104322169): sphingosine 1-phosphate receptor 1 [K04288]
* PLA2G6 (104325619): 85/88 kDa calcium-independent phospholipase A2 [K16343; EC 3.1.1.4]
* ABCA1 (104325345): ATP-binding cassette sub-family A member 1 [K05641]
* GPR132 (104316249): probable G-protein coupled receptor 132 [K08426]
* ADAM10 (104317139): disintegrin and metalloproteinase domain-containing protein 10 [K06704; EC 3.4.24.81]
* 104315553: putative GPI-anchored protein PB15E9.01c [K05508]
* CX3CR1 (104311797): CX3C chemokine receptor 1 [K04192]
* NFATC2 (104325218): nuclear factor of activated T-cells, cytoplasmic 2 [K17332]
* 104323807: nuclear factor of activated T-cells, cytoplasmic 1-like [K04446]
* NFATC3 (104326037): nuclear factor of activated T-cells, cytoplasmic 3 [K17333]
* HIF1A (104320042): hypoxia-inducible factor 1-alpha [K08268]
* ARNT (104315794): LOW QUALITY PROTEIN: aryl hydrocarbon receptor nuclear translocator-like [K09097]
* MAPK1 (104319172): LOW QUALITY PROTEIN: mitogen-activated protein kinase 1-like [K04371; EC 2.7.11.24]
* PPARG (104316809): peroxisome proliferator-activated receptor gamma [K08530]
* RXRA (104321273): retinoic acid receptor RXR-alpha [K08524]
* GAS6 (104316031): growth arrest-specific protein 6 [K05464]
* MERTK (104325636): tyrosine-protein kinase Mer-like [K05117; EC 2.7.10.1]
* CD36 (104311199): platelet glycoprotein 4 [K06259]
* THBS1 (104319393): thrombospondin-1 [K16857]
* MAP2K1 (104322861): dual specificity mitogen-activated protein kinase kinase 1 [K04368; EC 2.7.12.2]
* MAP2K2 (104318307): dual specificity mitogen-activated protein kinase kinase 2 [K04369; EC 2.7.12.2]
* PTGS2 (104315621): prostaglandin G/H synthase 2 isoform X1 [K11987; EC 1.14.99.1]
* 104312268: prostaglandin E2 receptor EP4 subtype-like [K04261]
* CREB1 (104325151): cyclic AMP-responsive element-binding protein 1 [K05870]
* ATP2A2 (104323596): LOW QUALITY PROTEIN: sarcoplasmic/endoplasmic reticulum calcium ATPase 2-like [K05853; EC 7.2.2.10]
* CAMK2G (104313645): calcium/calmodulin-dependent protein kinase type II subunit gamma isoform X1 [K04515; EC 2.7.11.17]
* CAMK2D (104321755): calcium/calmodulin-dependent protein kinase type II subunit delta [K04515; EC 2.7.11.17]
* MAPK11 (104314092): mitogen-activated protein kinase 11-like [K04441; EC 2.7.11.24]
* MAPK12 (104317180): mitogen-activated protein kinase 12-like [K04441; EC 2.7.11.24]
* MAPK14 (104323607): mitogen-activated protein kinase 14 [K04441; EC 2.7.11.24]
* MAPK13 (104323608): mitogen-activated protein kinase 13 [K04441; EC 2.7.11.24]
* ALOX5 (104320512): arachidonate 5-lipoxygenase [K00461; EC 1.13.11.34]
* DUSP4 (104319940): LOW QUALITY PROTEIN: dual specificity protein phosphatase 4-like [K04459; EC 3.1.3.16, 3.1.3.48]
* DUSP16 (104315620): dual specificity protein phosphatase 16 [K04459; EC 3.1.3.16, 3.1.3.48]
* DUSP7 (104313455): dual specificity protein phosphatase 7 [K04459; EC 3.1.3.16, 3.1.3.48]
* ANO6 (104319363): anoctamin-6 [K19500]
* ANO4 (104314481): anoctamin-4 [K19499]
* ANO5 (104319326): anoctamin-5 [K19480]
* ANO9 (104314122): anoctamin-9 [K19503]
* BSG (104324692): basigin [K06535]
* XKR8 (104311707): XK-related protein 8 [K26813]
* XKR9 (104316071): XK-related protein 9 [K26814]
* XKR6 (104312237): XK-related protein 6 [K26811]
* XKR4 (104324130): XK-related protein 4 [K26811]
* ATP8A2 (104320875): phospholipid-transporting ATPase IB [K14802; EC 7.6.2.1]
* ATP8A1 (104323825): phospholipid-transporting ATPase IA [K14802; EC 7.6.2.1]
* ATP11B (104322752): probable phospholipid-transporting ATPase IF [K26934; EC 7.6.2.1]
* ATP11C (104315876): phospholipid-transporting ATPase IG [K26934; EC 7.6.2.1]
* ATP11A (104321175): probable phospholipid-transporting ATPase IH [K26934; EC 7.6.2.1]
* CDC50A (104322389): cell cycle control protein 50A [K26935]
* PROS1 (104310739): vitamin K-dependent protein S [K03908]
* ITGAV (104315023): integrin alpha-V [K06487]
* ITGB3 (104314489): integrin beta-3 [K06493]
* TYRO3 (104325300): tyrosine-protein kinase receptor TYRO3 [K05116; EC 2.7.10.1]
* 104315991: uncharacterized protein LOC104315991 [K26936]
* STAB1 (104313713): stabilin-1-like [K19020]
* STAB2 (104323424): stabilin-2 [K19013]
* CRKL (104315085): crk-like protein [K04438]
* CRK (104318277): adapter molecule crk [K04438]
* DOCK1 (104323464): dedicator of cytokinesis protein 1-like [K13708]
* RAC1 (104315993): ras-related C3 botulinum toxin substrate 1 [K04392]
* ADAM9 (104310663): disintegrin and metalloproteinase domain-containing protein 9 [K06834; EC 3.4.24.-]
* 104311432: disintegrin and metalloproteinase domain-containing protein 9-like [K06834; EC 3.4.24.-]
* CALR3 (104318235): calreticulin [K08057]
* C1QA (104313951): LOW QUALITY PROTEIN: complement C1q subcomponent subunit A [K03986]
* C1QB (104313963): complement C1q subcomponent subunit B [K03987]
* C1QC (104313956): complement C1q subcomponent subunit C [K03988]
* MEGF10 (104319474): multiple epidermal growth factor-like domains protein 10 [K24068]
* MEGF11 (104317756): multiple epidermal growth factor-like domains protein 11 [K24068]
* 104314022: PTB domain-containing engulfment adapter protein 1-like [K23285]
* GULP1 (104323622): PTB domain-containing engulfment adapter protein 1 [K23285]
* RAB17 (104317138): ras-related protein Rab-17 [K07909]
* RAB5A (104312326): ras-related protein Rab-5A [K07887]
* RAB5C (104317167): ras-related protein Rab-5C [K07889]
* TGFBRAP1 (104319792): transforming growth factor-beta receptor-associated protein 1 [K20177]
* VPS8 (104324944): vacuolar protein sorting-associated protein 8 homolog [K20178]
* VPS11 (104321404): vacuolar protein sorting-associated protein 11 homolog [K20179]
* VPS18 (104316599): vacuolar protein sorting-associated protein 18 homolog [K20181]
* VPS33A (104325883): vacuolar protein sorting-associated protein 33A [K20182]
* RAB14 (104323264): ras-related protein Rab-14 isoform X1 [K07881]
* VPS39 (104313743): vam6/Vps39-like protein [K20183]
* VPS41 (104315743): vacuolar protein sorting-associated protein 41 homolog isoform X1 [K20184]
* RAB7A (104312023): ras-related protein Rab-7a isoform X1 [K07897; EC 3.6.5.2]
* RAB7B (104317213): ras-related protein Rab-7b [K07898]
* SLC66A1L (104312573): putative uncharacterized protein C3orf55 homolog isoform X1 [K23678]
* SLC66A1 (104321086): lysosomal amino acid transporter 1 homolog [K23678]
* ARG2 (104310831): arginase-2, mitochondrial [K01476; EC 3.5.3.1]
* ODC1 (104322044): ornithine decarboxylase [K01581; EC 4.1.1.17]
* CH25H (104320162): cholesterol 25-hydroxylase [K10223; EC 1.14.99.38]
* NR1H3 (104321648): oxysterols receptor LXR-alpha isoform X1 [K08536]
* CPT1A (104311793): carnitine O-palmitoyltransferase 1, liver isoform-like isoform X1 [K08765; EC 2.3.1.21]
* UQCRFS1 (104316365): cytochrome b-c1 complex subunit Rieske, mitochondrial [K00411; EC 7.1.1.8]
* SIRT1 (104316408): LOW QUALITY PROTEIN: NAD-dependent protein deacetylase sirtuin-1-like [K11411; EC 2.3.1.286]
* PBX1 (104318513): pre-B-cell leukemia transcription factor 1 [K09355]
* IL10 (104320115): interleukin-10 [K05443]
* 104311018: lysosomal acid lipase/cholesteryl ester hydrolase-like [K01052; EC 3.1.1.13]
* 104323392: lysosomal acid lipase/cholesteryl ester hydrolase-like [K01052; EC 3.1.1.13]
* PLA2G15 (104317554): group XV phospholipase A2 [K06129; EC 3.1.1.5]
* 104312808: LOW QUALITY PROTEIN: peroxisome proliferator-activated receptor delta-like [K04504]
* SLC2A1 (104313916): solute carrier family 2, facilitated glucose transporter member 1 [K07299]
* SLC16A1 (104319853): LOW QUALITY PROTEIN: monocarboxylate transporter 1-like [K08179]
* SGK1 (104316787): LOW QUALITY PROTEIN: serine/threonine-protein kinase Sgk1 [K13302; EC 2.7.11.1]
* CD47 (104323379): leukocyte surface antigen CD47 isoform X1 [K06266]
* PECAM1 (104312041): platelet endothelial cell adhesion molecule isoform X1 [K06471]
* PTPN6 (104324396): tyrosine-protein phosphatase non-receptor type 6 [K05697; EC 3.1.3.48]
* PTPN11 (104316827): tyrosine-protein phosphatase non-receptor type 11-like [K07293; EC 3.1.3.48]
* 104323762: tyrosine-protein phosphatase non-receptor type 11-like isoform X1 [K07293; EC 3.1.3.48]
